Organism: Cohnella terricola. Proteins placed by automatic annotation (unreviewed entries).

Other members. Genes: FPZ45_11660 (A0A559JL98)

Pathway: acetoin degradation (ketone degradation) in Cohnella terricola.
